Cell cycle organisation > cytokinesis > phragmoplast microtubule organization > phragmoplast integrity regulator (Kinesin-12)
Physcomitrium patens, MapMan bin assignment (PLAZA 5.0)

Identifier: 13.4.3.7
Parent bin: Cell cycle organisation > cytokinesis > phragmoplast microtubule organization

Genes assigned to this bin (17):
LOC112284573 LOC112278300 Pp3c15_1830 LOC112293778 LOC112282908 LOC112278388 Pp3c15_1832 LOC112282505 LOC112282042 LOC112282548 LOC112290837 LOC112286498 LOC112289045 LOC112291112 LOC112286918 LOC112288542 LOC112294785
